Phospholipid metabolism in Agarivorans albus MKT 106

Class: Lipid metabolism. Proteins placed by automatic annotation (unreviewed entries).

Member: acyl phosphate:glycerol-3-phosphate acyltransferase (EC 2.3.1.275). Genes: plsY (AALB_3664, R9PQF5)
  an acyl phosphate + sn-glycerol 3-phosphate = a 1-acyl-sn-glycero-3-phosphate + phosphate [RHEA:34075]
Member: phosphate acyltransferase (EC 2.3.1.274). Genes: plsX (AALB_3656, R9PU54)
  a fatty acyl-[ACP] + phosphate = an acyl phosphate + holo-[ACP] [RHEA:42292]
